Lipid metabolism > lipid droplet-associated activities > lipid droplet biogenesis factor (SEIPIN)
Populus trichocarpa, MapMan bin assignment (PLAZA 5.0)

Identifier: 5.9.1
Parent bin: Lipid metabolism > lipid droplet-associated activities

Genes assigned to this bin (2):
- LOC18109590 (seipin-1)
- LOC7463809 (seipin-2)
